7,8-dihydroneopterin triphosphate biosynthesis in Nocardiopsis aegyptia

Class: Cofactor biosynthesis. Proteins placed by automatic annotation (unreviewed entries).

Sub-pathway: 7,8-dihydroneopterin triphosphate from GTP
Step 1 of 1: GTP cyclohydrolase I (EC 3.5.4.16). Genes: folE (HNR10_000542, A0A7Z0EJC5), folE (HNR10_002476, A0A7Z0EM11)
  GTP + H2O = 7,8-dihydroneopterin 3'-triphosphate + formate + H(+) [RHEA:17473]
